Methylglyoxal Metabolism in Chishuiella changwenlii DSM 27989
Subsystem of EMBL GEMs Chishuiella changwenlii DSM 27989, a genome-scale metabolic model of Chishuiella changwenlii DSM 27989. It holds 4 reactions and 5 genes.
The model file names no subsystems; reactions are grouped by the subsystem or pathway that their identifiers have in BiGG, VMH, KEGG or MetaCyc, so a group may be only a fragment of its pathway.

reaction | equation | compartment | EC | gene rule | PMID
Methylglyoxal synthase | Dihydroxyacetone phosphate → Methylglyoxal + Phosphate | cytosol | 4.2.3.3 | WP_072930896.1 or WP_072932080.1 (can also be spontaneous) | -
L-Lactaldehyde:NADP+ 1-oxidoreductase | H+ + Methylglyoxal + Nicotinamide adenine dinucleotide phosphate - reduced → L-Lactaldehyde + Nicotinamide adenine dinucleotide phosphate | cytosol | 1.2.1.49 | - | -
Lactoylglutathione lyase | Reduced glutathione + Methylglyoxal → (R)-S-Lactoylglutathione | cytosol | 4.4.1.5 | WP_072931042.1 or WP_072932384.1 | -
Hydroxyacylglutathione hydrolase | H2O + (R)-S-Lactoylglutathione → Reduced glutathione + H+ + D-Lactate | cytosol | 3.1.2.6 | WP_072930391.1 | -

Genes: WP_072930391.1, WP_072931042.1, WP_072932384.1, WP_072930896.1, WP_072932080.1